Organism: Parasphingopyxis lamellibrachiae. Proteins placed by automatic annotation (unreviewed entries).

Member: glucosamine-1-phosphate N-acetyltransferase (EC 2.3.1.157); UDP-N-acetylglucosamine diphosphorylase (EC 2.7.7.23). Genes: glmU (DFR46_0117, A0A3D9FBD6)
  alpha-D-glucosamine 1-phosphate + acetyl-CoA = N-acetyl-alpha-D-glucosamine 1-phosphate + CoA + H(+) [RHEA:13725]
  N-acetyl-alpha-D-glucosamine 1-phosphate + UTP + H(+) = UDP-N-acetyl-alpha-D-glucosamine + diphosphate [RHEA:13509]

Pathway: LPS lipid A biosynthesis (bacterial outer membrane biogenesis) in Parasphingopyxis lamellibrachiae.
